# Photosynthesis > calvin cycle > triosephosphate isomerase

Organism: Aquilegia oxysepala
Source: MapMan bin assignment (PLAZA 5.0)

Genes assigned to this bin (1):
- Aqoxy6G02204

Identifier: 1.2.4
Parent bin: Photosynthesis > calvin cycle
